AGORA2 Enterococcus faecalis ERR2230123: Folate metabolism
Organism: Enterococcus faecalis ERR2230123
21 reactions and 10 genes.

1. 4-amino-4-deoxychorismate synthase, EC 2.6.1.85
   chorismate + L-glutamine -> 4-amino-4-deoxychorismate + L-glutamate  (cytosol)

2. 4-aminobenzoate synthase, EC 4.1.3.38
   4-amino-4-deoxychorismate -> 4-Aminobenzoate + H+ + Pyruvate  (cytosol)

3. dihydropteroate synthase, EC 2.5.1.15
   2-Amino-4-hydroxy-6-hydroxymethyl-7,8-dihydropteridine + 4-Aminobenzoate -> Dihydropteroate + H2O  (cytosol)
   Genes: ERR2230123.contigs.RAST.CDS.83

4. dihydrofolate synthase, EC 6.3.2.12
   ATP + Dihydropteroate + L-glutamate -> ADP + 7,8-Dihydrofolate + H+ + phosphate  (cytosol)
   Genes: ERR2230123.contigs.RAST.CDS.377 and ERR2230123.contigs.RAST.CDS.377

5. dihydrofolate reductase, EC 1.5.1.3
   7,8-Dihydrofolate + NADP+ <-> Folate + NADPH  (cytosol)
   Genes: ERR2230123.contigs.RAST.CDS.2216

6. Dihydrofolate Reductase, EC 1.5.1.3
   7,8-Dihydrofolate + H+ + NADPH <-> NADP+ + 5,6,7,8-Tetrahydrofolate  (cytosol)
   Genes: ERR2230123.contigs.RAST.CDS.2216

7. TetrahydrofolateL-glutamate gamma-ligase (ADP-forming), EC 6.3.2.17
   ATP + L-glutamate + 5,6,7,8-Tetrahydrofolate -> ADP + H+ + phosphate + Tetrahydrofolyl-[Glu](2)  (cytosol)
   Genes: ERR2230123.contigs.RAST.CDS.377 and ERR2230123.contigs.RAST.CDS.377

8. Formate-Tetrahydrofolate Ligase, EC 6.3.2.17
   ATP + Formate + 5,6,7,8-Tetrahydrofolate -> 10-Formyltetrahydrofolate + ADP + phosphate  (cytosol)
   Genes: ERR2230123.contigs.RAST.CDS.2078

9. Folylpolyglutamate Synthetase (10Fthf), EC 6.3.2.17
   10-Formyltetrahydrofolate + ATP + 4 L-glutamate -> 10-formyltetrahydrofolate-[Glu](5) + ADP + 3 H2O + H+ + phosphate  (cytosol)
   Genes: ERR2230123.contigs.RAST.CDS.377 and ERR2230123.contigs.RAST.CDS.377

10. Methenyltetrahydrofolate Cyclohydrolase, EC 3.5.4.9
   H2O + 5,10-Methenyltetrahydrofolate <-> 10-Formyltetrahydrofolate + H+  (cytosol)
   Genes: ERR2230123.contigs.RAST.CDS.2078 or (ERR2230123.contigs.RAST.CDS.2384 and ERR2230123.contigs.RAST.CDS.2384)

11. dihydropteroate synthase, EC 2.5.1.15
   2-Amino-4-hydroxy-6-hydroxymethyl-7,8-dihydropteridine diphosphate + 4-Aminobenzoate -> Dihydropteroate + Diphosphate  (cytosol)
   Genes: ERR2230123.contigs.RAST.CDS.83

12. alkaline phosphatase (Dihydroneopterin), EC 3.1.3.1
   7,8-dihydroneopterin 3-triphosphate(4-) + 3 H2O -> Dihydroneopterin + 2 H+ + 3 phosphate  (cytosol)
   Genes: ERR2230123.contigs.RAST.CDS.38

13. dihydroneopterin aldolase, EC 4.1.2.25
   Dihydroneopterin -> 2-Amino-4-hydroxy-6-hydroxymethyl-7,8-dihydropteridine + glycolaldehyde  (cytosol)
   Genes: ERR2230123.contigs.RAST.CDS.87

14. 2-amino-4-hydroxy-6-hydroxymethyldihydropteridine diphosphokinase, EC 2.7.6.3
   2-Amino-4-hydroxy-6-hydroxymethyl-7,8-dihydropteridine + ATP -> 2-Amino-4-hydroxy-6-hydroxymethyl-7,8-dihydropteridine diphosphate + AMP + H+  (cytosol)
   Genes: ERR2230123.contigs.RAST.CDS.86

15. 5-Formethyltetrahydrofolate Cyclo-Ligase, EC 6.3.3.2
   5-formyltetrahydrofolate(2-) + ATP -> ADP + 5,10-Methenyltetrahydrofolate + phosphate  (cytosol)
   Genes: ERR2230123.contigs.RAST.CDS.192

16. Methylenetetrahydrofolate Dehydrogenase (NADP), EC 1.5.1.5
   5,10-Methylenetetrahydrofolate + NADP+ <-> 5,10-Methenyltetrahydrofolate + NADPH  (cytosol)
   Genes: ERR2230123.contigs.RAST.CDS.2384 and ERR2230123.contigs.RAST.CDS.2384

17. methylenetetrahydrofolate reductase NADPH2, EC 1.5.1.20
   5-Methyltetrahydrofolate + NADP+ <-> 2 H+ + 5,10-Methylenetetrahydrofolate + NADPH  (cytosol)

18. GTP 7, 8-8, 9-Dihydrolase, EC 3.5.4.16
   GTP + H2O -> Formamidopyrimidine nucleoside triphosphate  (cytosol)
   Genes: ERR2230123.contigs.RAST.CDS.85

19. Formamidopyrimidine Nucleoside Triphosphate 7, 8-8, 9-Dihydrolase, EC 3.5.4.16
   Formamidopyrimidine nucleoside triphosphate + H2O -> 2,5-Diaminopyrimidine nucleoside triphosphate + Formate + H+  (cytosol)
   Genes: ERR2230123.contigs.RAST.CDS.85

20. GTP 7, 8-8, 9-Dihydrolase, EC 3.5.4.16
   2,5-Diaminopyrimidine nucleoside triphosphate -> 2,5-Diamino-6-(5-triphosphoryl-3,4-trihydroxy-2-oxopentyl)- amino-4-oxopyrimidine  (cytosol)
   Genes: ERR2230123.contigs.RAST.CDS.85

21. 2-Amino-4-Hydroxy-6- (Erythro-1, 2, 3-Trihydroxypropyl) Dihydropteridine Triphosphate 7, 8-8, 9-Dihydrolase, EC 3.5.4.16
   7,8-dihydroneopterin 3-triphosphate(4-) + H2O -> 2,5-Diamino-6-(5-triphosphoryl-3,4-trihydroxy-2-oxopentyl)- amino-4-oxopyrimidine  (cytosol)
   Genes: ERR2230123.contigs.RAST.CDS.85

Genes: ERR2230123.contigs.RAST.CDS.38, ERR2230123.contigs.RAST.CDS.2216, ERR2230123.contigs.RAST.CDS.377, ERR2230123.contigs.RAST.CDS.87, ERR2230123.contigs.RAST.CDS.83, ERR2230123.contigs.RAST.CDS.192, ERR2230123.contigs.RAST.CDS.2078, ERR2230123.contigs.RAST.CDS.86, ERR2230123.contigs.RAST.CDS.2384, ERR2230123.contigs.RAST.CDS.85